Organism: Medicago truncatula
Source: MapMan bin assignment (PLAZA 5.0)

Genes assigned to this bin (4):
Medtr5g097410, Medtr8g106150, Medtr8g080770, Medtr3g085130

MapMan bin: Phytohormone action > cytokinin > perception and signal transduction > receptor protein (AHK)
Identifier: 11.4.2.1
Parent bin: Phytohormone action > cytokinin > perception and signal transduction
